L-threonine biosynthesis in Coffea arabica

Class: Amino-acid biosynthesis. Proteins placed by automatic annotation (unreviewed entries).

Sub-pathway: L-threonine from L-aspartate
Step 1 of 5: aspartate kinase (EC 2.7.2.4); homoserine dehydrogenase (EC 1.1.1.3). Genes: LOC113712382 (A0A6P6UML1), LOC113714721 (A0A6P6UVJ9)
  L-aspartate + ATP = 4-phospho-L-aspartate + ADP [RHEA:23776]
  L-homoserine + NADP(+) = L-aspartate 4-semialdehyde + NADPH + H(+) [RHEA:15761]
Step 2 of 5: aspartate-semialdehyde dehydrogenase (EC 1.2.1.11). Genes: LOC113719574 (A0A6P6VDA4)
  L-aspartate 4-semialdehyde + phosphate + NADP(+) = 4-phospho-L-aspartate + NADPH + H(+) [RHEA:24284]
Step 3 of 5: homoserine dehydrogenase (EC 1.1.1.3). Genes: LOC113704070 (A0A6P6TST2)
  L-homoserine + NADP(+) = L-aspartate 4-semialdehyde + NADPH + H(+) [RHEA:15761]
Step 4 of 5: homoserine kinase (EC 2.7.1.39). Genes: LOC113717165 (A0A6P6V475)
  L-homoserine + ATP = O-phospho-L-homoserine + ADP + H(+) [RHEA:13985]

Not placed at a step:
Other members. Genes: LOC113692367 (A0A6P6SKE5), LOC113695489 (A0A6P6SWG4), LOC113723034 (A0A6P6VJI8), LOC113741612 (A0A6P6XG29)
